# RNA biosynthesis > RNA polymerase III-dependent transcription > TFIIIe transcription factor complex > component RPC82

Organism: Pisum sativum
Source: MapMan bin assignment (PLAZA 5.0)

Genes assigned to this bin (1):
- Psat6g198360

Identifier: 15.4.5.1
Parent bin: RNA biosynthesis > RNA polymerase III-dependent transcription > TFIIIe transcription factor complex
